L-leucine biosynthesis in Jimgerdemannia flammicorona

Class: Amino-acid biosynthesis. Proteins placed by automatic annotation (unreviewed entries).

Sub-pathway: L-leucine from 3-methyl-2-oxobutanoate
Step 3 of 4: 3-isopropylmalate dehydrogenase (EC 1.1.1.85). Genes: BC936DRAFT_149789 (A0A433D055), BC938DRAFT_483763 (A0A433QBC4)
  (2R,3S)-3-isopropylmalate + NAD(+) = 4-methyl-2-oxopentanoate + CO2 + NADH [RHEA:32271]
